Paraburkholderia_fungorum_MAG_06_testmultiplegenomes (TheMEMOLab/SalmonMicrobialGenomeAtlas_SMGA): Pyrimidine synthesis
Organism: Paraburkholderia fungorum
4 reactions and 6 genes.

1. Carbamoyl-Phosphate Synthase (Glutamine-Hydrolysing) (CBPS), EC 6.3.5.5
   2 ATP + L-glutamine + H2O + Bicarbonate => 2 ADP + Carbamoyl phosphate + L-glutamate + 2 H+ + phosphate  (cytosol)
   Genes: Paraburkholderia_fungorum_MAG_06__testmultiplegenomes.RAST.CDS.1563 and Paraburkholderia_fungorum_MAG_06__testmultiplegenomes.RAST.CDS.1564

2. Dihydroorotase (DHORTS), EC 3.5.2.3
   (S)-dihydroorotate + H2O <=> N-Carbamoyl-L-aspartate + H+  (cytosol)
   Genes: Paraburkholderia_fungorum_MAG_06__testmultiplegenomes.RAST.CDS.220 or Paraburkholderia_fungorum_MAG_06__testmultiplegenomes.RAST.CDS.1393

3. Orotidine-5-phosphate pyrophosphate phosphoribosyltransferase (OROTPT)
   Orotate + 5-Phospho-alpha-D-ribose 1-diphosphate => Orotidine 5-phosphate + Diphosphate  (cytosol)
   Genes: Paraburkholderia_fungorum_MAG_06__testmultiplegenomes.RAST.CDS.460

4. Orotidine-5-Phosphate Decarboxylase (OMPDC), EC 4.1.1.23
   H+ + Orotidine 5-phosphate => CO2 + UMP  (cytosol)
   Genes: Paraburkholderia_fungorum_MAG_06__testmultiplegenomes.RAST.CDS.1350

Genes: Paraburkholderia_fungorum_MAG_06__testmultiplegenomes.RAST.CDS.1563, Paraburkholderia_fungorum_MAG_06__testmultiplegenomes.RAST.CDS.1564, Paraburkholderia_fungorum_MAG_06__testmultiplegenomes.RAST.CDS.220, Paraburkholderia_fungorum_MAG_06__testmultiplegenomes.RAST.CDS.1393, Paraburkholderia_fungorum_MAG_06__testmultiplegenomes.RAST.CDS.1350, Paraburkholderia_fungorum_MAG_06__testmultiplegenomes.RAST.CDS.460